Pathway: Glycolysis / Gluconeogenesis - Amycolatopsis rhizosphaerihabitans
KEGG pathway arhi00010
Organism: Amycolatopsis rhizosphaerihabitans (Prokaryotes > Bacteria > Actinomycetota > Amycolatopsis)
Genes are placed on KEGG's reference pathway by orthology. The organism may not use every step.
Only part of this genome's gene assignments is listed here.
Class: Metabolism > Carbohydrate metabolism

Gluconeogenesis, oxaloacetate => fructose-6P (module M00003, complete in this genome)
1. Oxaloacetate => Phosphoenolpyruvate. Reaction R00431 or R00726 or R00341.
2. Phosphoenolpyruvate <=> 2-Phospho-D-glycerate. Reaction R00658.
3. 2-Phospho-D-glycerate <=> 3-Phospho-D-glycerate. Reaction R01518.
4. 3-Phospho-D-glycerate <=> 3-Phospho-D-glyceroyl phosphate. ATP + 3-Phospho-D-glycerate <=> ADP + 3-Phospho-D-glyceroyl phosphate (R01512, EC 2.7.2.3). Catalysed by phosphoglycerate kinase: pgk (AB5I40_12940).
5. 3-Phospho-D-glyceroyl phosphate <=> D-Glyceraldehyde 3-phosphate. D-Glyceraldehyde 3-phosphate + Orthophosphate + NAD+ <=> 3-Phospho-D-glyceroyl phosphate + NADH + H+ (R01061, EC 1.2.1.12). Catalysed by glyceraldehyde 3-phosphate dehydrogenase (phosphorylating): gap (AB5I40_12945).
6. D-Glyceraldehyde 3-phosphate <=> Glycerone phosphate (R01015, EC 5.3.1.1). Catalysed by triosephosphate isomerase (TIM): tpiA (AB5I40_12935).
7. Glycerone phosphate + D-Glyceraldehyde 3-phosphate <=> D-Fructose 1,6-bisphosphate. Reaction R01068.
8. D-Fructose 1,6-bisphosphate => D-Fructose 6-phosphate. D-Fructose 1,6-bisphosphate + H2O <=> D-Fructose 6-phosphate + Orthophosphate (R00762, EC 3.1.3.11). Catalysed by fructose-1,6-bisphosphatase II: glpX (AB5I40_33825).

Pyruvate oxidation, pyruvate => acetyl-CoA (module M00307, complete in this genome)
1. Pyruvate + Thiamin diphosphate => 2-(alpha-Hydroxyethyl)thiamine diphosphate. Pyruvate + Thiamin diphosphate <=> 2-(alpha-Hydroxyethyl)thiamine diphosphate + CO2 (R00014, EC 1.2.4.1). Catalysed by pyruvate dehydrogenase E1 component: aceE (AB5I40_16120).
2. 2-(alpha-Hydroxyethyl)thiamine diphosphate + Enzyme N6-(lipoyl)lysine <=> [Dihydrolipoyllysine-residue acetyltransferase] S-acetyldihydrolipoyllysine + Thiamin diphosphate (R03270, EC 1.2.4.1). Catalysed by pyruvate dehydrogenase E1 component: aceE.
3. [Dihydrolipoyllysine-residue acetyltransferase] S-acetyldihydrolipoyllysine <=> Acetyl-CoA + Enzyme N6-(dihydrolipoyl)lysine. Acetyl-CoA + Enzyme N6-(dihydrolipoyl)lysine <=> CoA + [Dihydrolipoyllysine-residue acetyltransferase] S-acetyldihydrolipoyllysine (R02569, EC 2.3.1.12). Catalysed by pyruvate dehydrogenase E2 component (dihydrolipoyllysine-residue acetyltransferase): sucB (AB5I40_15890).
Alternative to steps 1-3: Pyruvate => Acetyl-CoA. Pyruvate + CoA + NAD+ <=> Acetyl-CoA + CO2 + NADH + H+ (R00209, EC 1.2.1.104). Catalysed by pyruvate dehydrogenase E1 component: aceE; dihydrolipoyl dehydrogenase: lpdA (AB5I40_15885), lpdA (AB5I40_39730); pyruvate dehydrogenase E2 component (dihydrolipoyllysine-residue acetyltransferase): sucB.
4. Enzyme N6-(dihydrolipoyl)lysine <=> Enzyme N6-(lipoyl)lysine. Enzyme N6-(dihydrolipoyl)lysine + NAD+ <=> Enzyme N6-(lipoyl)lysine + NADH + H+ (R07618, EC 1.8.1.4). Catalysed by dihydrolipoyl dehydrogenase: lpdA.

Glycolysis (Embden-Meyerhof pathway), glucose => pyruvate (module M00001, partly present)
1. alpha-D-Glucose => alpha-D-Glucose 6-phosphate. Polyphosphate + alpha-D-Glucose <=> Polyphosphate + alpha-D-Glucose 6-phosphate (R02189, EC 2.7.1.63). Catalysed by polyphosphate glucokinase: ppgK (AB5I40_13800).
2. alpha-D-Glucose 6-phosphate <=> D-Fructose 6-phosphate. Reaction R13199.
3. D-Fructose 6-phosphate => D-Fructose 1,6-bisphosphate. ATP + D-Fructose 6-phosphate <=> ADP + D-Fructose 1,6-bisphosphate (R00756, EC 2.7.1.11). Catalysed by ATP-dependent phosphofructokinase / diphosphate-dependent phosphofructokinase: AB5I40_14525.
4. D-Fructose 1,6-bisphosphate <=> Glycerone phosphate + D-Glyceraldehyde 3-phosphate. Reaction R01068.
5. Glycerone phosphate <=> D-Glyceraldehyde 3-phosphate. Reaction R01015 (tpiA), as in step 6 of module M00003.
6. D-Glyceraldehyde 3-phosphate <=> 3-Phospho-D-glyceroyl phosphate. Reaction R01061 (gap), as in step 5 of module M00003.
7. 3-Phospho-D-glyceroyl phosphate <=> 3-Phospho-D-glycerate. Reaction R01512 (pgk), as in step 4 of module M00003.
8. 3-Phospho-D-glycerate <=> 2-Phospho-D-glycerate. Reaction R01518.
9. 2-Phospho-D-glycerate <=> Phosphoenolpyruvate. Reaction R00658.
10. Phosphoenolpyruvate => Pyruvate. ATP + Pyruvate <=> ADP + Phosphoenolpyruvate (R00200, EC 2.7.1.40). Catalysed by pyruvate kinase: pyk (AB5I40_14480).

Further reactions
beta-D-Glucose => beta-D-Glucose 6-phosphate. Polyphosphate + beta-D-Glucose <=> Polyphosphate + beta-D-Glucose 6-phosphate (R02187, EC 2.7.1.63). Catalysed by polyphosphate glucokinase: ppgK.
D-Fructose 6-phosphate <=> D-Fructose 1,6-bisphosphate. Diphosphate + D-Fructose 6-phosphate <=> Orthophosphate + D-Fructose 1,6-bisphosphate (R00764, EC 2.7.1.90). Catalysed by ATP-dependent phosphofructokinase / diphosphate-dependent phosphofructokinase: AB5I40_14525.
Acetaldehyde <=> Acetate. Acetaldehyde + NADP+ + H2O <=> Acetate + NADPH + H+ (R00711, EC 1.2.1.-). Catalysed by aldehyde dehydrogenase: adh (AB5I40_32445).

Modules complete in this genome
Gluconeogenesis, oxaloacetate => fructose-6P (M00003)
Pyruvate oxidation, pyruvate => acetyl-CoA (M00307)
